Organism: Mus musculus (translated from human by orthology)

Regulation collected from pathway and interaction resources:
- Hspe1 (10 kDa heat shock protein, mitochondrial) inhibits [this gene product] [BioGRID, HINT, HPRD, Lit-BM-17, Wang; PMID 14717702, 10205158, 11050098, 12387818, 19004824, 25918392, 32317635, 37293102, 18319262]
- Hspe1-rs1 inhibits [this gene product] [BioGRID, HINT, HPRD, Lit-BM-17, Wang; PMID 14717702, 10205158, 11050098, 12387818, 19004824, 25918392, 32317635, 37293102, 18319262]
- Esr1 (Estrogen receptor) activates [this gene product] [SPIKE; PMID 11085516]
- Hsp90aa1 (Heat shock protein HSP 90-alpha) activates [this gene product] [DIP, Wang; PMID 8776728]
- Myc (Myc proto-oncogene protein) activates [this gene product] [SPIKE, Wang; PMID 10737792]
- Prkaca (cAMP-dependent protein kinase catalytic subunit alpha) acts on [this gene product] [HPRD, PhosphoPoint; PMID 9724719]
- Signalling regulators without a cited paper, each activates [this gene product]: Actl6a, Cd14, Kat2a, Kat5, Max, Ruvbl1, Ruvbl2, Supt3, Supt7l, Taf10, Taf12, Taf9 [Wang]
- Signalling regulators without a cited paper, each acts on [this gene product]: Atm [SPIKE]
- Myc (Myc proto-oncogene protein) induces transcription of [this gene product] [DoRothEA-A, ENCODE-proximal, ExTRI, GEREDB, HTRI, HTRIdb, ReMap, RegNetwork, TFactS, TRED, DoRothEA confidence A; PMID 11085504, 11983916, 12695333, 14519204, 19022255, 21995449]
- Esr1 (Estrogen receptor) regulates transcription of [this gene product] [HTRIdb; PMID 18414489]
- Foxp3 (Forkhead box protein P3) regulates transcription of [this gene product] [HTRIdb; PMID 20554955]
- Gata3 (Trans-acting T-cell-specific transcription factor GATA-3) induces transcription of [this gene product] [HTRI, HTRIdb, DoRothEA confidence D; PMID 19559773]
- Pou5f1 (POU domain, class 5, transcription factor 1) induces transcription of [this gene product] [ExTRI, NTNU.Curated; PMID 21995449]
- Rela (Transcription factor p65) induces transcription of [this gene product] [ExTRI, NTNU.Curated; PMID 19945465]
- Runx3 represses transcription of [this gene product] [SIGNOR, TRRUST, DoRothEA confidence D; PMID 17956589]
- Transcription factors without a cited paper, each regulates transcription of [this gene product]: E2f1 [PAZAR, RegNetwork, TRED, DoRothEA confidence A]
- Binding partners, no direction known: Aldh2 [HPRD, SPIKE; PMID 12387818, 16189514]; App [HINT, InnateDB; PMID 21832049]; Bak1 [HPRD, SPIKE; PMID 12070120, 16189514]; Brca1 [InnateDB, Lit-BM-17; PMID 21988832]; Ca2 [HPRD, SPIKE; PMID 10811634, 9890926, 16189514]; Casp3 [BioGRID, Cui2007, HPRD, SPIKE; PMID 10205159, 10205158, 16189514]; Casp6 [Cui2007, SPIKE; PMID 16189514]; Cdh1 [Lit-BM-17, SPIKE; PMID 16212417, 17145710]; Cep70 [HINT, IntAct; PMID 26871637, 25416956]; Cftr [HINT, IntAct, SPIKE; PMID 17110338, 26618866, 29924966, 35156780, 17145710]; Dhfr [HPRD, SPIKE; PMID 8559246, 8976559, 16189514]; Fhit [HPRD, Lit-BM-17; PMID 19004824, 18319262]; [this gene product] [HINT, HPRD; PMID 25918392, 32317635, 33506187, 34285302, 37293102, 11488911]; Jun [HINT, IntAct; PMID 25609649, 32814053]; Lzts2 [HINT, IntAct; PMID 25910212, 21516116, 25416956]; Mapk6 [SPIKE; PMID 20936779]; Tlr1 [HPRD, InnateDB; PMID 16482509]; Tlr4 [AlzPathway, Wang; PMID 19388207]

Target: Hspd1
Identifier: P63038
Protein name: 60 kDa heat shock protein, mitochondrial